Glycerol degradation via glycerol kinase pathway in Octopus sinensis

Class: Polyol metabolism. Proteins placed by automatic annotation (unreviewed entries).

Sub-pathway: sn-glycerol 3-phosphate from glycerol
Step 1 of 1: glycerol kinase (EC 2.7.1.30). Genes: LOC115221497 (A0A7E6FG01)
  glycerol + ATP = sn-glycerol 3-phosphate + ADP + H(+) [RHEA:21644]

Not placed at a step:
Other members. Genes: LOC115232282 (A0A6P7U6G4)
